Glyoxylate and dicarboxylate metabolism - Facklamia hominis
KEGG pathway fhm00630
Organism: Facklamia hominis (Prokaryotes > Bacteria > Bacilli > Facklamia)
Genes are placed on KEGG's reference pathway by orthology. The organism may not use every step.
Class: Metabolism > Carbohydrate metabolism

## Reactions
  Acetyl-CoA => Acetoacetyl-CoA. 2 Acetyl-CoA <=> CoA + Acetoacetyl-CoA (R00238, EC 2.3.1.9). Catalysed by acetyl-CoA C-acetyltransferase: R0V13_00070.
  2-Phosphoglycolate => Glycolate. 2-Phosphoglycolate + H2O <=> Glycolate + Orthophosphate (R01334, EC 3.1.3.18). Catalysed by phosphoglycolate phosphatase: R0V13_07270.
  Glycine => L-Serine. 5,10-Methylenetetrahydrofolate + Glycine + H2O <=> Tetrahydrofolate + L-Serine (R00945, EC 2.1.2.1). Catalysed by glycine hydroxymethyltransferase: glyA (R0V13_06015).
  Glycine => Ammonia. Glycine + Tetrahydrofolate + NAD+ <=> 5,10-Methylenetetrahydrofolate + Ammonia + CO2 + NADH + H+ (R01221, EC 1.4.1.27). Catalysed by glycine cleavage system P protein (glycine dehydrogenase) subunit 1: gcvPA (R0V13_02030); glycine cleavage system P protein (glycine dehydrogenase) subunit 2: gcvPB (R0V13_02035); dihydrolipoyl dehydrogenase: lpdA (R0V13_06585); glycine cleavage system T protein (aminomethyltransferase): gcvT (R0V13_02020); glycine cleavage system H protein: gcvH (R0V13_02025).
  L-Glutamate => L-Glutamine. ATP + L-Glutamate + Ammonia <=> ADP + Orthophosphate + L-Glutamine (R00253, EC 6.3.1.2). Catalysed by glutamine synthetase: glnA (R0V13_00090).

## Modules complete in this genome
  Glycine cleavage system (M00621)
